A KEGG organism pathway
Organism: Talaromyces marneffei (Eukaryotes > Fungi > Ascomycetes > Eurotiomycetes)
Derived from the reference map by orthology, which does not show that the pathway is active here.

Reaction sequence 1
Step 1: Acetyl-[acyl-carrier protein] + Malonyl-[acyl-carrier protein] => Acetoacetyl-[acp]. Acetyl-[acyl-carrier protein] + Malonyl-[acyl-carrier protein] <=> Acetoacetyl-[acp] + CO2 + Acyl-carrier protein (R04355, EC 2.3.1.179, 2.3.1.86). Catalysed by fatty acid synthase subunit alpha, fungi type: EYB26_005504, EYB26_006385, EYB26_007410, EYB26_009148; 3-oxoacyl-[acyl-carrier-protein] synthase II: EYB26_005784.
Step 2: Acetoacetyl-[acp] <=> (3R)-3-Hydroxybutanoyl-[acyl-carrier protein]. (3R)-3-Hydroxybutanoyl-[acyl-carrier protein] + NADP+ <=> Acetoacetyl-[acp] + NADPH + H+ (R04533, EC 1.1.1.100, 2.3.1.86). Catalysed by 3-oxoacyl-[acyl-carrier protein] reductase: EYB26_002721, EYB26_003029, EYB26_004247, EYB26_007596, EYB26_000516; fatty acid synthase subunit alpha, fungi type: EYB26_005504, EYB26_006385, EYB26_007410, EYB26_009148.
Step 3: (3R)-3-Hydroxybutanoyl-[acyl-carrier protein] <=> But-2-enoyl-[acyl-carrier protein]. (3R)-3-Hydroxybutanoyl-[acyl-carrier protein] <=> But-2-enoyl-[acyl-carrier protein] + H2O (R04428, EC 2.3.1.86). Catalysed by fatty acid synthase subunit beta, fungi type: EYB26_005505, EYB26_006384, EYB26_007408, EYB26_009147.
Step 4: But-2-enoyl-[acyl-carrier protein] <=> Butyryl-[acp]. Butyryl-[acp] + NADP+ <=> But-2-enoyl-[acyl-carrier protein] + NADPH + H+ (R04430, EC 2.3.1.86, 1.3.1.-). Catalysed by fatty acid synthase subunit beta, fungi type: EYB26_005505, EYB26_006384, EYB26_007408, EYB26_009147; mitochondrial enoyl-[acyl-carrier protein] reductase / trans-2-enoyl-CoA reductase: EYB26_009154.
Step 5: Butyryl-[acp] + Malonyl-[acyl-carrier protein] => 3-Oxohexanoyl-[acp]. Butyryl-[acp] + Malonyl-[acyl-carrier protein] <=> 3-Oxohexanoyl-[acp] + CO2 + Acyl-carrier protein (R04952, EC 2.3.1.179, 2.3.1.86). Catalysed by fatty acid synthase subunit alpha, fungi type: EYB26_005504, EYB26_006385, EYB26_007410, EYB26_009148; 3-oxoacyl-[acyl-carrier-protein] synthase II: EYB26_005784.
Step 6: 3-Oxohexanoyl-[acp] <=> (3R)-3-Hydroxyhexanoyl-[acyl-carrier protein]. (3R)-3-Hydroxyhexanoyl-[acyl-carrier protein] + NADP+ <=> 3-Oxohexanoyl-[acp] + NADPH + H+ (R04953, EC 1.1.1.100, 2.3.1.86). Catalysed by 3-oxoacyl-[acyl-carrier protein] reductase: EYB26_002721, EYB26_003029, EYB26_004247, EYB26_007596, EYB26_000516; fatty acid synthase subunit alpha, fungi type: EYB26_005504, EYB26_006385, EYB26_007410, EYB26_009148.
Step 7: (3R)-3-Hydroxyhexanoyl-[acyl-carrier protein] <=> trans-Hex-2-enoyl-[acp]. (3R)-3-Hydroxyhexanoyl-[acyl-carrier protein] <=> trans-Hex-2-enoyl-[acp] + H2O (R04954, EC 2.3.1.86). Catalysed by fatty acid synthase subunit beta, fungi type: EYB26_005505, EYB26_006384, EYB26_007408, EYB26_009147.
Step 8: trans-Hex-2-enoyl-[acp] <=> Hexanoyl-[acp]. Hexanoyl-[acp] + NADP+ <=> trans-Hex-2-enoyl-[acp] + NADPH + H+ (R04956, EC 2.3.1.86, 1.3.1.-). Catalysed by fatty acid synthase subunit beta, fungi type: EYB26_005505, EYB26_006384, EYB26_007408, EYB26_009147; mitochondrial enoyl-[acyl-carrier protein] reductase / trans-2-enoyl-CoA reductase: EYB26_009154.
Step 9: Hexanoyl-[acp] + Malonyl-[acyl-carrier protein] => 3-Oxooctanoyl-[acp]. Hexanoyl-[acp] + Malonyl-[acyl-carrier protein] <=> 3-Oxooctanoyl-[acp] + CO2 + Acyl-carrier protein (R04957, EC 2.3.1.179, 2.3.1.86). Catalysed by fatty acid synthase subunit alpha, fungi type: EYB26_005504, EYB26_006385, EYB26_007410, EYB26_009148; 3-oxoacyl-[acyl-carrier-protein] synthase II: EYB26_005784.
Step 10: 3-Oxooctanoyl-[acp] <=> (3R)-3-Hydroxyoctanoyl-[acyl-carrier protein]. (3R)-3-Hydroxyoctanoyl-[acyl-carrier protein] + NADP+ <=> 3-Oxooctanoyl-[acp] + NADPH + H+ (R04536, EC 1.1.1.100, 2.3.1.86). Catalysed by 3-oxoacyl-[acyl-carrier protein] reductase: EYB26_002721, EYB26_003029, EYB26_004247, EYB26_007596, EYB26_000516; fatty acid synthase subunit alpha, fungi type: EYB26_005504, EYB26_006385, EYB26_007410, EYB26_009148.
Step 11: (3R)-3-Hydroxyoctanoyl-[acyl-carrier protein] <=> trans-Oct-2-enoyl-[acp]. (3R)-3-Hydroxyoctanoyl-[acyl-carrier protein] <=> trans-Oct-2-enoyl-[acp] + H2O (R04537, EC 2.3.1.86). Catalysed by fatty acid synthase subunit beta, fungi type: EYB26_005505, EYB26_006384, EYB26_007408, EYB26_009147.
Step 12: trans-Oct-2-enoyl-[acp] <=> Octanoyl-[acp]. Octanoyl-[acp] + NADP+ <=> trans-Oct-2-enoyl-[acp] + NADPH + H+ (R04959, EC 2.3.1.86, 1.3.1.-). Catalysed by fatty acid synthase subunit beta, fungi type: EYB26_005505, EYB26_006384, EYB26_007408, EYB26_009147; mitochondrial enoyl-[acyl-carrier protein] reductase / trans-2-enoyl-CoA reductase: EYB26_009154.
Step 13: Octanoyl-[acp] + Malonyl-[acyl-carrier protein] => 3-Oxodecanoyl-[acp]. Octanoyl-[acp] + Malonyl-[acyl-carrier protein] <=> 3-Oxodecanoyl-[acp] + CO2 + Acyl-carrier protein (R04960, EC 2.3.1.179, 2.3.1.86). Catalysed by fatty acid synthase subunit alpha, fungi type: EYB26_005504, EYB26_006385, EYB26_007410, EYB26_009148; 3-oxoacyl-[acyl-carrier-protein] synthase II: EYB26_005784.
Step 14: 3-Oxodecanoyl-[acp] <=> (3R)-3-Hydroxydecanoyl-[acyl-carrier protein]. (3R)-3-Hydroxydecanoyl-[acyl-carrier protein] + NADP+ <=> 3-Oxodecanoyl-[acp] + NADPH (R04534, EC 1.1.1.100, 2.3.1.86). Catalysed by 3-oxoacyl-[acyl-carrier protein] reductase: EYB26_002721, EYB26_003029, EYB26_004247, EYB26_007596, EYB26_000516; fatty acid synthase subunit alpha, fungi type: EYB26_005504, EYB26_006385, EYB26_007410, EYB26_009148.
Step 15: (3R)-3-Hydroxydecanoyl-[acyl-carrier protein] <=> trans-Dec-2-enoyl-[acp]. (3R)-3-Hydroxydecanoyl-[acyl-carrier protein] <=> trans-Dec-2-enoyl-[acp] + H2O (R04535, EC 2.3.1.86). Catalysed by fatty acid synthase subunit beta, fungi type: EYB26_005505, EYB26_006384, EYB26_007408, EYB26_009147.
Step 16: trans-Dec-2-enoyl-[acp] <=> Decanoyl-[acp]. Decanoyl-[acp] + NADP+ <=> trans-Dec-2-enoyl-[acp] + NADPH + H+ (R04962, EC 2.3.1.86, 1.3.1.-). Catalysed by fatty acid synthase subunit beta, fungi type: EYB26_005505, EYB26_006384, EYB26_007408, EYB26_009147; mitochondrial enoyl-[acyl-carrier protein] reductase / trans-2-enoyl-CoA reductase: EYB26_009154.
Step 17: Decanoyl-[acp] + Malonyl-[acyl-carrier protein] => 3-Oxododecanoyl-[acp]. Decanoyl-[acp] + Malonyl-[acyl-carrier protein] <=> 3-Oxododecanoyl-[acp] + CO2 + Acyl-carrier protein (R04963, EC 2.3.1.179, 2.3.1.86). Catalysed by fatty acid synthase subunit alpha, fungi type: EYB26_005504, EYB26_006385, EYB26_007410, EYB26_009148; 3-oxoacyl-[acyl-carrier-protein] synthase II: EYB26_005784.
Step 18: 3-Oxododecanoyl-[acp] <=> (3R)-3-Hydroxydodecanoyl-[acyl-carrier protein]. (3R)-3-Hydroxydodecanoyl-[acyl-carrier protein] + NADP+ <=> 3-Oxododecanoyl-[acp] + NADPH + H+ (R04964, EC 1.1.1.100, 2.3.1.86). Catalysed by 3-oxoacyl-[acyl-carrier protein] reductase: EYB26_002721, EYB26_003029, EYB26_004247, EYB26_007596, EYB26_000516; fatty acid synthase subunit alpha, fungi type: EYB26_005504, EYB26_006385, EYB26_007410, EYB26_009148.
Step 19: (3R)-3-Hydroxydodecanoyl-[acyl-carrier protein] <=> trans-Dodec-2-enoyl-[acp]. (3R)-3-Hydroxydodecanoyl-[acyl-carrier protein] <=> trans-Dodec-2-enoyl-[acp] + H2O (R04965, EC 2.3.1.86). Catalysed by fatty acid synthase subunit beta, fungi type: EYB26_005505, EYB26_006384, EYB26_007408, EYB26_009147.
Step 20: trans-Dodec-2-enoyl-[acp] <=> Dodecanoyl-[acyl-carrier protein]. Dodecanoyl-[acyl-carrier protein] + NADP+ <=> trans-Dodec-2-enoyl-[acp] + NADPH + H+ (R04725, EC 2.3.1.86, 1.3.1.-). Catalysed by fatty acid synthase subunit beta, fungi type: EYB26_005505, EYB26_006384, EYB26_007408, EYB26_009147; mitochondrial enoyl-[acyl-carrier protein] reductase / trans-2-enoyl-CoA reductase: EYB26_009154.
Step 21: Dodecanoyl-[acyl-carrier protein] + Malonyl-[acyl-carrier protein] => 3-Oxotetradecanoyl-[acp]. Dodecanoyl-[acyl-carrier protein] + Malonyl-[acyl-carrier protein] <=> 3-Oxotetradecanoyl-[acp] + CO2 + Acyl-carrier protein (R04726, EC 2.3.1.179, 2.3.1.86). Catalysed by fatty acid synthase subunit alpha, fungi type: EYB26_005504, EYB26_006385, EYB26_007410, EYB26_009148; 3-oxoacyl-[acyl-carrier-protein] synthase II: EYB26_005784.
Step 22: 3-Oxotetradecanoyl-[acp] <=> (3R)-3-Hydroxytetradecanoyl-[acyl-carrier protein]. (3R)-3-Hydroxytetradecanoyl-[acyl-carrier protein] + NADP+ <=> 3-Oxotetradecanoyl-[acp] + NADPH + H+ (R04566, EC 1.1.1.100, 2.3.1.86). Catalysed by 3-oxoacyl-[acyl-carrier protein] reductase: EYB26_002721, EYB26_003029, EYB26_004247, EYB26_007596, EYB26_000516; fatty acid synthase subunit alpha, fungi type: EYB26_005504, EYB26_006385, EYB26_007410, EYB26_009148.
Step 23: (3R)-3-Hydroxytetradecanoyl-[acyl-carrier protein] <=> trans-Tetradec-2-enoyl-[acp]. (3R)-3-Hydroxytetradecanoyl-[acyl-carrier protein] <=> trans-Tetradec-2-enoyl-[acp] + H2O (R04568, EC 2.3.1.86). Catalysed by fatty acid synthase subunit beta, fungi type: EYB26_005505, EYB26_006384, EYB26_007408, EYB26_009147.
Step 24: trans-Tetradec-2-enoyl-[acp] <=> Tetradecanoyl-[acp]. Tetradecanoyl-[acp] + NADP+ <=> trans-Tetradec-2-enoyl-[acp] + NADPH + H+ (R04967, EC 2.3.1.86, 1.3.1.-). Catalysed by fatty acid synthase subunit beta, fungi type: EYB26_005505, EYB26_006384, EYB26_007408, EYB26_009147; mitochondrial enoyl-[acyl-carrier protein] reductase / trans-2-enoyl-CoA reductase: EYB26_009154.
Step 25: Tetradecanoyl-[acp] + Malonyl-[acyl-carrier protein] => 3-Oxohexadecanoyl-[acp]. Tetradecanoyl-[acp] + Malonyl-[acyl-carrier protein] <=> 3-Oxohexadecanoyl-[acp] + CO2 + Acyl-carrier protein (R04968, EC 2.3.1.179, 2.3.1.86). Catalysed by fatty acid synthase subunit alpha, fungi type: EYB26_005504, EYB26_006385, EYB26_007410, EYB26_009148; 3-oxoacyl-[acyl-carrier-protein] synthase II: EYB26_005784.
Step 26: 3-Oxohexadecanoyl-[acp] <=> (3R)-3-Hydroxypalmitoyl-[acyl-carrier protein]. (3R)-3-Hydroxypalmitoyl-[acyl-carrier protein] + NADP+ <=> 3-Oxohexadecanoyl-[acp] + NADPH + H+ (R04543, EC 1.1.1.100, 2.3.1.86). Catalysed by 3-oxoacyl-[acyl-carrier protein] reductase: EYB26_002721, EYB26_003029, EYB26_004247, EYB26_007596, EYB26_000516; fatty acid synthase subunit alpha, fungi type: EYB26_005504, EYB26_006385, EYB26_007410, EYB26_009148.
Step 27: (3R)-3-Hydroxypalmitoyl-[acyl-carrier protein] <=> trans-Hexadec-2-enoyl-[acp]. (3R)-3-Hydroxypalmitoyl-[acyl-carrier protein] <=> trans-Hexadec-2-enoyl-[acp] + H2O (R04544, EC 2.3.1.86). Catalysed by fatty acid synthase subunit beta, fungi type: EYB26_005505, EYB26_006384, EYB26_007408, EYB26_009147.
Step 28: trans-Hexadec-2-enoyl-[acp] <=> Hexadecanoyl-[acp]. Hexadecanoyl-[acp] + NADP+ <=> trans-Hexadec-2-enoyl-[acp] + NADPH + H+ (R04970, EC 2.3.1.86, 1.3.1.-). Catalysed by fatty acid synthase subunit beta, fungi type: EYB26_005505, EYB26_006384, EYB26_007408, EYB26_009147; mitochondrial enoyl-[acyl-carrier protein] reductase / trans-2-enoyl-CoA reductase: EYB26_009154.

Reaction sequence 2
Step 1: Acetyl-CoA <=> Malonyl-CoA. ATP + Acetyl-CoA + HCO3- <=> ADP + Orthophosphate + Malonyl-CoA (R00742, EC 6.4.1.2). Catalysed by acetyl-CoA carboxylase / biotin carboxylase 1: EYB26_005751.
Step 2: Malonyl-CoA => Malonyl-[acyl-carrier protein]. Malonyl-CoA + Acyl-carrier protein <=> CoA + Malonyl-[acyl-carrier protein] (R01626, EC 2.3.1.39, 2.3.1.86). Catalysed by [acyl-carrier-protein] S-malonyltransferase: EYB26_001295; fatty acid synthase subunit beta, fungi type: EYB26_005505, EYB26_006384, EYB26_007408, EYB26_009147.
Step 3: From the substrate of step 1: Acetyl-CoA => Acetyl-[acyl-carrier protein]. Acetyl-CoA + Acyl-carrier protein <=> CoA + Acetyl-[acyl-carrier protein] (R01624, EC 2.3.1.86). Catalysed by fatty acid synthase subunit beta, fungi type: EYB26_005505, EYB26_006384, EYB26_007408, EYB26_009147.
Step 4: Acetyl-[acyl-carrier protein] + Malonyl-[acyl-carrier protein] => Acetoacetyl-[acp]. Reaction R04355 (EYB26_005504, EYB26_006385, EYB26_007410, EYB26_009148, EYB26_005784), as in step 1 of reaction sequence 1.

Further reactions
  Hexadecanoic acid => Palmitoyl-CoA. ATP + Hexadecanoic acid + CoA <=> AMP + Palmitoyl-CoA + Diphosphate (R01280, EC 6.2.1.3). Catalysed by long-chain-fatty-acid---CoA ligase: EYB26_004747, EYB26_007004.
  Acyl-[acyl-carrier protein] + Malonyl-[acyl-carrier protein] => 3-Oxoacyl-[acyl-carrier protein]. Acyl-[acyl-carrier protein] + Malonyl-[acyl-carrier protein] <=> 3-Oxoacyl-[acyl-carrier protein] + CO2 + Acyl-carrier protein (R02768, EC 2.3.1.179). Catalysed by 3-oxoacyl-[acyl-carrier-protein] synthase II: EYB26_005784.
  3-Oxoacyl-[acyl-carrier protein] <=> (3R)-3-Hydroxyacyl-[acyl-carrier protein]. (3R)-3-Hydroxyacyl-[acyl-carrier protein] + NADP+ <=> 3-Oxoacyl-[acyl-carrier protein] + NADPH + H+ (R02767, EC 1.1.1.100). Catalysed by 3-oxoacyl-[acyl-carrier protein] reductase: EYB26_002721, EYB26_003029, EYB26_004247, EYB26_007596, EYB26_000516.
  trans-2,3-Dehydroacyl-[acyl-carrier protein] <=> Acyl-[acyl-carrier protein]. Acyl-[acyl-carrier protein] + NADP+ <=> trans-2,3-Dehydroacyl-[acyl-carrier protein] + NADPH + H+ (R01404, EC 1.3.1.-). Catalysed by fatty acid synthase subunit beta, fungi type: EYB26_005505, EYB26_006384, EYB26_007408, EYB26_009147; mitochondrial enoyl-[acyl-carrier protein] reductase / trans-2-enoyl-CoA reductase: EYB26_009154.
  Hexadecanoyl-[acp] + Malonyl-[acyl-carrier protein] => 3-Oxostearoyl-[acp]. Hexadecanoyl-[acp] + Malonyl-[acyl-carrier protein] <=> 3-Oxostearoyl-[acp] + Acyl-carrier protein + CO2 (R07762, EC 2.3.1.179). Catalysed by 3-oxoacyl-[acyl-carrier-protein] synthase II: EYB26_005784.
  3-Oxostearoyl-[acp] <=> (3R)-3-Hydroxyoctadecanoyl-[acyl-carrier protein]. 3-Oxostearoyl-[acp] + NADPH + H+ <=> (3R)-3-Hydroxyoctadecanoyl-[acyl-carrier protein] + NADP+ (R07763, EC 1.1.1.100). Catalysed by 3-oxoacyl-[acyl-carrier protein] reductase: EYB26_002721, EYB26_003029, EYB26_004247, EYB26_007596, EYB26_000516.
  Hexadecanoyl-[acp] => Palmitoyl-CoA. Hexadecanoyl-[acp] + CoA <=> Palmitoyl-CoA + Acyl-carrier protein (R10700, EC 2.3.1.86). Catalysed by fatty acid synthase subunit beta, fungi type: EYB26_005505, EYB26_006384, EYB26_007408, EYB26_009147.
  Long-chain fatty acid => Long-chain acyl-CoA. ATP + Long-chain fatty acid + CoA <=> AMP + Diphosphate + Long-chain acyl-CoA (R00390, EC 6.2.1.3). Catalysed by long-chain-fatty-acid---CoA ligase: EYB26_004747, EYB26_007004.
  Malonyl-CoA + Acetyl-CoA => Long-chain acyl-CoA. Acetyl-CoA + n Malonyl-CoA + 2n NADPH + 4n H+ <=> Long-chain acyl-CoA + n CoA + n CO2 + 2n NADP+ + n H2O (R05190, EC 2.3.1.86). Catalysed by fatty acid synthase subunit alpha, fungi type: EYB26_005504, EYB26_006385, EYB26_007410, EYB26_009148; fatty acid synthase subunit beta, fungi type: EYB26_005505, EYB26_006384, EYB26_007408, EYB26_009147.

Other genes on the map
  EYB26_001080: uncharacterized protein [K03955]

The pathway described above: Fatty acid biosynthesis - Talaromyces marneffei
KEGG pathway tmf00061
Class: Metabolism > Lipid metabolism

Modules complete in this genome
  beta-Oxidation, acyl-CoA synthesis (M00086)
  Fatty acid biosynthesis, initiation (M00082)
  Fatty acid biosynthesis, elongation (M00083)
